Organism: Branchiostoma lanceolatum. Proteins placed by automatic annotation (unreviewed entries).

Other members. Genes: FADS3 (BLAG_LOCUS13213, A0A8J9ZGB0), FADS1 (BLAG_LOCUS12935, A0A8J9ZH79), FADS1 (BLAG_LOCUS13147, A0A8J9ZHW3), FADS1 (BLAG_LOCUS7286, A0A8K0E8I5)

Pathway: polyunsaturated fatty acid biosynthesis (lipid metabolism) in Branchiostoma lanceolatum.
